Organism: Salvia bowleyana
Source: MapMan bin assignment (PLAZA 5.0)

Genes assigned to this bin (1):
- SalBow7G3564

MapMan bin: RNA biosynthesis > RNA polymerase III-dependent transcription > TFIIIc transcription factor complex > component TFC7/Tau55
Identifier: 15.4.4.5
Parent bin: RNA biosynthesis > RNA polymerase III-dependent transcription > TFIIIc transcription factor complex
